Fatty acid biosynthesis in Conchiformibius steedae

Class: Lipid metabolism. Proteins placed by automatic annotation (unreviewed entries).

Member: enoyl-[acyl-carrier-protein] reductase (NADH) (EC 1.3.1.9). Genes: fabI (EII21_04255, A0A3P2A759)
  a 2,3-saturated acyl-[ACP] + NAD(+) = a (2E)-enoyl-[ACP] + NADH + H(+) [RHEA:10240]
Member: beta-ketoacyl-[acyl-carrier-protein] synthase III (EC 2.3.1.180). Genes: fabH (EII21_10340, A0A3P2A5P9)
  malonyl-[ACP] + acetyl-CoA + H(+) = 3-oxobutanoyl-[ACP] + CO2 + CoA [RHEA:12080]
Member: 3-oxoacyl-[acyl-carrier-protein] reductase (EC 1.1.1.100). Genes: fabG (EII21_03905, A0A3P2A5L2)
  a (3R)-hydroxyacyl-[ACP] + NADP(+) = a 3-oxoacyl-[ACP] + NADPH + H(+) [RHEA:17397]
Member: beta-ketoacyl-[acyl-carrier-protein] synthase I (EC 2.3.1.41); beta-ketoacyl-[acyl-carrier-protein] synthase II (EC 2.3.1.179). Genes: fabF (EII21_10925, A0A3P2A191)
  a fatty acyl-[ACP] + malonyl-[ACP] + H(+) = a 3-oxoacyl-[ACP] + holo-[ACP] + CO2 [RHEA:22836]
  (9Z)-hexadecenoyl-[ACP] + malonyl-[ACP] + H(+) = 3-oxo-(11Z)-octadecenoyl-[ACP] + holo-[ACP] + CO2 [RHEA:55040]
Other members. Genes: acpP (EII21_10930, A0A3P2A0F5), EII21_02380 (A0A3P2A8Y9)
